Protoporphyrin-IX biosynthesis in Nocardia fluminea

Class: Porphyrin-containing compound metabolism. Proteins placed by automatic annotation (unreviewed entries).

Sub-pathway: 5-aminolevulinate from L-glutamyl-tRNA(Glu)
Step 1 of 2: glutamyl-tRNA reductase (EC 1.2.1.70). Genes: hemA (ATK86_3617, A0A2N3VC85)
  (S)-4-amino-5-oxopentanoate + tRNA(Glu) + NADP(+) = L-glutamyl-tRNA(Glu) + NADPH + H(+) [RHEA:12344]
Step 2 of 2: glutamate-1-semialdehyde 2,1-aminomutase (EC 5.4.3.8). Genes: hemL (ATK86_3628, A0A2N3VCB4)
  (S)-4-amino-5-oxopentanoate = 5-aminolevulinate [RHEA:14265]

Sub-pathway: coproporphyrinogen-III from 5-aminolevulinate
Step 1 of 4: porphobilinogen synthase (EC 4.2.1.24). Genes: ATK86_3622 (A0A2N3VC97)
  2 5-aminolevulinate = porphobilinogen + 2 H2O + H(+) [RHEA:24064]
Step 4 of 4: uroporphyrinogen decarboxylase (EC 4.1.1.37). Genes: hemE (ATK86_5265, A0A2N3VGT9)
  uroporphyrinogen III + 4 H(+) = coproporphyrinogen III + 4 CO2 [RHEA:19865]
